Organism: Balaenoptera musculus. Proteins placed by automatic annotation (unreviewed entries).

Sub-pathway: protein N(6)-(lipoyl)lysine from lipoate
Step 2 of 2: lipoyl amidotransferase (EC 2.3.1.200). Genes: LIPT1 (A0A8B8Z752)
  N(6)-[(R)-lipoyl]-L-lysyl-[glycine-cleavage complex H protein] + L-lysyl-[lipoyl-carrier protein] = L-lysyl-[glycine-cleavage complex H protein] + N(6)-[(R)-lipoyl]-L-lysyl-[lipoyl-carrier protein] [RHEA:16413]
  (R)-lipoyl-5'-AMP + L-lysyl-[lipoyl-carrier protein] = N(6)-[(R)-lipoyl]-L-lysyl-[lipoyl-carrier protein] + AMP + 2 H(+) [RHEA:20473]

Pathway: protein lipoylation via exogenous pathway (protein modification) in Balaenoptera musculus.
